Organism: Lolium perenne
Source: MapMan bin assignment (PLAZA 5.0)

Condensin I/II complex (2):
V3.Lp_chr1_0G16672, V3.Lp_chr3_0G22028

Condensin I complex (4):
V3.Lp_chr2_0G2288, V3.Lp_chr3_0G936, V3.Lp_chr7_0.1G2688, V3.Lp_scaffold_297G48

Condensin II complex (4):
V3.Lp_chr2_0G7838, V3.Lp_chr4_0G9768, V3.Lp_chr4_0G9876, V3.Lp_chr5_0G4570

MapMan bin: Cell cycle organisation > mitosis and meiosis > chromatin condensation
Identifier: 13.3.1
Parent bin: Cell cycle organisation > mitosis and meiosis
Child terms with annotated genes: Cell cycle organisation > mitosis and meiosis > chromatin condensation > condensin I/II complex (2); Cell cycle organisation > mitosis and meiosis > chromatin condensation > condensin I complex (4); Cell cycle organisation > mitosis and meiosis > chromatin condensation > condensin II complex (4)
